A KEGG organism pathway
Organism: Escherichia ruysiae (Prokaryotes > Bacteria > Enterobacteria > Escherichia)
Projected from a reference pathway through KEGG orthologs, so not all of it need apply to this organism.

Genes
- mutS (OSH18_17965): DNA mismatch repair protein MutS [K03555]
- mutL (OSH18_15195): DNA mismatch repair endonuclease MutL [K03572]
- mutH (OSH18_17595): DNA mismatch repair endonuclease MutH [K03573]
- uvrD (OSH18_12555): DNA helicase II [K03657; EC 5.6.2.4]
- sbcB (OSH18_00500): exodeoxyribonuclease I [K01141; EC 3.1.11.1]
- xseA (OSH18_19005): exodeoxyribonuclease VII large subunit [K03601; EC 3.1.11.6]
- xseB (OSH18_07375): exodeoxyribonuclease VII small subunit [K03602; EC 3.1.11.6]
- exoX (OSH18_03915): exodeoxyribonuclease X [K10857; EC 3.1.11.-]
- recJ (OSH18_17350): single-stranded-DNA-specific exonuclease RecJ [K07462; EC 3.1.-.-]
- ssb1 (OSH18_14725): single-stranded DNA-binding protein SSB1 [K03111]
- OSH18_21170: single-stranded DNA-binding protein [K03111]
- dnaE (OSH18_08695): DNA polymerase III subunit alpha [K02337; EC 2.7.7.7]
- dnaN (OSH18_13090): DNA polymerase III subunit beta [K02338; EC 2.7.7.7]
- dnaX (OSH18_07135): DNA polymerase III subunit gamma/tau [K02343; EC 2.7.7.7]
- holA (OSH18_06415): DNA polymerase III subunit delta [K02340; EC 2.7.7.7]
- holB (OSH18_04265): DNA polymerase III subunit delta' [K02341; EC 2.7.7.7]
- OSH18_20920: 3'-5' exonuclease [K02342; EC 2.7.7.7]
- dnaQ (OSH18_08535): DNA polymerase III subunit epsilon [K02342; EC 2.7.7.7]
- holE (OSH18_03905): DNA polymerase III subunit theta [K02345; EC 2.7.7.7]
- holC (OSH18_15640): DNA polymerase III subunit chi [K02339; EC 2.7.7.7]
- holD (OSH18_09740): DNA polymerase III subunit psi [K02344; EC 2.7.7.7]
- ligB (OSH18_13485): NAD-dependent DNA ligase LigB [K01972; EC 6.5.1.2]
- ligA (OSH18_19390): NAD-dependent DNA ligase LigA [K01972; EC 6.5.1.2]
- dam (OSH18_11090): adenine-specific DNA-methyltransferase [K06223; EC 2.1.1.72]

Name of this pathway: Mismatch repair - Escherichia ruysiae
KEGG pathway eruy03430
Class: Genetic Information Processing > Replication and repair
